DNA replication - Corynebacterium aquilae
KEGG pathway caqu03030
Organism: Corynebacterium aquilae (Prokaryotes > Bacteria > Actinomycetota > Corynebacterium)
Derived from the reference map by orthology, which does not show that the pathway is active here.
Class: Genetic Information Processing > Replication and repair

[Genes]
  CAQU_05345: DNA polymerase III subunit epsilon [K02342; EC 2.7.7.7]
  CAQU_05565: DNA polymerase III subunit epsilon [K02342; EC 2.7.7.7]
  CAQU_08325: DNA polymerase III subunit alpha [K02337; EC 2.7.7.7]
  CAQU_00680: hypothetical protein [K02343; EC 2.7.7.7]
  CAQU_00970: DNA polymerase III subunit delta' [K02341; EC 2.7.7.7]
  CAQU_09275: hypothetical protein [K02340; EC 2.7.7.7]
  CAQU_00010: DNA polymerase III subunit beta [K02338; EC 2.7.7.7]
  CAQU_12450: helicase DnaB [K02314; EC 5.6.2.3]
  CAQU_08970: DNA primase [K02316; EC 2.7.7.101]
  CAQU_12495: single-stranded DNA-binding protein [K03111]
  CAQU_08790: acid phosphatase [K22316; EC 3.1.26.4, 3.1.3.73]
  CAQU_07885: ribonuclease HII [K03470; EC 3.1.26.4]
  CAQU_05770: DNA polymerase I [K02335; EC 2.7.7.7]
  CAQU_05350: hypothetical protein [K01972; EC 6.5.1.2]
